Organism: Mus musculus
Source: Rat Genome Database disease ontology annotations
Evidence codes: ISO sequence orthology

Genes annotated directly (1):
- Sox17 (SRY (sex determining region Y)-box 17): ISO from OMIM; ISO from ClinVar PMID:25741868

Disease: Vesicoureteral Reflux 3
Identifier: DOID:9004716
Synonyms: SOX17-RELATED CONDITION; VUR3
Parent terms: is a vesicoureteral reflux
